A KEGG organism pathway
Organism: Dietzia kunjamensis (Prokaryotes > Bacteria > Actinomycetota > Dietzia)
The steps and any description are KEGG's general ones. This genome's genes are matched to them by orthology.

[Reaction sequence 1 (genes listed for only part of it)]
Step 1: Tetrahydrofolate <=> 5,10-Methylenetetrahydrofolate. 5,10-Methylenetetrahydrofolate + Glycine + H2O <=> Tetrahydrofolate + L-Serine (R00945, EC 2.1.2.1). Catalysed by glycine hydroxymethyltransferase: NHB83_10010.
Step 2: 5,10-Methylenetetrahydrofolate <=> 5,10-Methenyltetrahydrofolate. 5,10-Methylenetetrahydrofolate + NADP+ <=> 5,10-Methenyltetrahydrofolate + NADPH (R01220, EC 1.5.1.5). Catalysed by methylenetetrahydrofolate dehydrogenase (NADP+) / methenyltetrahydrofolate cyclohydrolase: NHB83_04105.
Step 3: 5,10-Methenyltetrahydrofolate <=> 10-Formyltetrahydrofolate. 5,10-Methenyltetrahydrofolate + H2O <=> 10-Formyltetrahydrofolate + H+ (R01655, EC 3.5.4.9). Catalysed by methylenetetrahydrofolate dehydrogenase (NADP+) / methenyltetrahydrofolate cyclohydrolase: NHB83_04105.
Step 4: 10-Formyltetrahydrofolate <=> Tetrahydrofolate. Reaction R00943. No gene is listed for this step.

[Reaction sequence 2 (genes listed for only part of it)]
Step 1: L-Methionine => S-Adenosyl-L-methionine. Orthophosphate + Diphosphate + S-Adenosyl-L-methionine <=> ATP + L-Methionine + H2O (R00177, EC 2.5.1.6). Catalysed by S-adenosylmethionine synthetase: metK (NHB83_07920).
Step 2: S-Adenosyl-L-methionine => S-Adenosyl-L-homocysteine. Reaction R04858. No gene is listed for this step.
Step 3: S-Adenosyl-L-homocysteine => L-Homocysteine. S-Adenosyl-L-homocysteine + H2O <=> Adenosine + L-Homocysteine (R00192, EC 3.13.2.1). Catalysed by adenosylhomocysteinase: ahcY (NHB83_04405).
Step 4: L-Serine + L-Homocysteine => L-Cystathionine. Reaction R01290. No gene is listed for this step.

[Further reactions]
  5-Methyltetrahydrofolate <=> Tetrahydrofolate. 5-Methyltetrahydrofolate + L-Homocysteine <=> Tetrahydrofolate + L-Methionine (R00946, EC 2.1.1.13). Catalysed by 5-methyltetrahydrofolate--homocysteine methyltransferase: metH (NHB83_07490).
  Tetrahydrofolate <=> 5,10-Methylenetetrahydrofolate. [Protein]-S8-aminomethyldihydrolipoyllysine + Tetrahydrofolate <=> Dihydrolipoylprotein + 5,10-Methylenetetrahydrofolate + Ammonia (R04125, EC 2.1.2.10). Catalysed by glycine cleavage system T protein (aminomethyltransferase): gcvT (NHB83_05970).
  5,10-Methylenetetrahydrofolate <=> Dihydrofolate. dUMP + 5,10-Methylenetetrahydrofolate <=> Dihydrofolate + dTMP (R02101, EC 2.1.1.45). Catalysed by thymidylate synthase: NHB83_11460.
  Dihydrofolate <=> Tetrahydrofolate. Tetrahydrofolate + NAD+ <=> Dihydrofolate + NADH + H+ (R00936, EC 1.5.1.3). Catalysed by dihydrofolate reductase: NHB83_11465.
  Dihydrofolate <=> Tetrahydrofolate. Tetrahydrofolate + NADP+ <=> Dihydrofolate + NADPH + H+ (R00939, EC 1.5.1.3). Catalysed by dihydrofolate reductase: NHB83_11465.
  5,10-Methylenetetrahydrofolate <=> Tetrahydrofolate. 5,10-Methylenetetrahydrofolate + dUMP + NADPH + H+ <=> Tetrahydrofolate + dTMP + NADP+ (R06613, EC 2.1.1.148). Catalysed by thymidylate synthase (FAD): thyX (NHB83_08480).
  5,10-Methylenetetrahydrofolate => 5-Methyltetrahydrofolate. 5-Methyltetrahydrofolate + NAD+ <=> 5,10-Methylenetetrahydrofolate + NADH + H+ (R07168, EC 1.5.1.54). Catalysed by methylenetetrahydrofolate reductase (NADH): metF (NHB83_06150).
  5,10-Methenyltetrahydrofolate => Folinic acid. Folinic acid <=> 5,10-Methenyltetrahydrofolate + H2O (R02300, EC 2.1.2.10). Catalysed by glycine cleavage system T protein (aminomethyltransferase): gcvT.
  5,10-Methenyltetrahydrofolate => Tetrahydrofolate. 5'-Phosphoribosylglycinamide + 5,10-Methenyltetrahydrofolate + H2O <=> 5'-Phosphoribosyl-N-formylglycinamide + Tetrahydrofolate (R04326, EC 2.1.2.2). Catalysed by phosphoribosylglycinamide formyltransferase 1: purN (NHB83_11375).
  10-Formyltetrahydrofolate => Tetrahydrofolate. 10-Formyltetrahydrofolate + H2O <=> Formate + Tetrahydrofolate (R00944, EC 3.5.1.10). Catalysed by formyltetrahydrofolate deformylase: purU (NHB83_14010).
  10-Formyltetrahydrofolate <=> Tetrahydrofolate. 10-Formyltetrahydrofolate + 5'-Phosphoribosylglycinamide <=> Tetrahydrofolate + 5'-Phosphoribosyl-N-formylglycinamide (R04325, EC 2.1.2.2). Catalysed by phosphoribosylglycinamide formyltransferase 1: purN.
  10-Formyltetrahydrofolate <=> Tetrahydrofolate. 10-Formyltetrahydrofolate + 1-(5'-Phosphoribosyl)-5-amino-4-imidazolecarboxamide <=> Tetrahydrofolate + 1-(5'-Phosphoribosyl)-5-formamido-4-imidazolecarboxamide (R04560, EC 2.1.2.3). Catalysed by phosphoribosylaminoimidazolecarboxamide formyltransferase / IMP cyclohydrolase: purH (NHB83_11370).
  Folate => Tetrahydrofolate. Tetrahydrofolate + 2 NAD+ <=> Folate + 2 NADH + 2 H+ (R00937, EC 1.5.1.3). Catalysed by dihydrofolate reductase: NHB83_11465.
  Folate => Tetrahydrofolate. Tetrahydrofolate + 2 NADP+ <=> Folate + 2 NADPH + 2 H+ (R00940, EC 1.5.1.3). Catalysed by dihydrofolate reductase: NHB83_11465.
  Folate <=> Dihydrofolate. Dihydrofolate + NAD+ <=> Folate + NADH + H+ (R02235, EC 1.5.1.3). Catalysed by dihydrofolate reductase: NHB83_11465.
  Folate <=> Dihydrofolate. Dihydrofolate + NADP+ <=> Folate + NADPH + H+ (R02236, EC 1.5.1.3). Catalysed by dihydrofolate reductase: NHB83_11465.

[Other genes on the map]
  gcvP (NHB83_07040): aminomethyl-transferring glycine dehydrogenase [K00281; EC 1.4.4.2]
  lpdA (NHB83_14090): dihydrolipoyl dehydrogenase [K00382; EC 1.8.1.4]
  gcvH (NHB83_07015): glycine cleavage system protein GcvH [K02437]

The pathway described above: One carbon pool by folate - Dietzia kunjamensis
KEGG pathway dkn00670
Class: Metabolism > Metabolism of cofactors and vitamins

[Modules complete in this genome]
  Tetrahydrofolate biosynthesis, GTP => THF (M00126)
  Glycine cleavage system (M00621)
